Adenosylcobalamin biosynthesis in Desmonostoc muscorum LEGE 12446

Class: Cofactor biosynthesis. Proteins placed by automatic annotation (unreviewed entries).

Sub-pathway: cob(II)yrinate a,c-diamide from sirohydrochlorin (anaerobic route)
Step 6 of 10: cobalt-precorrin-5B (C(1))-methyltransferase (EC 2.1.1.195). Genes: cbiD (IQ276_26080, A0A8J7D2G8)
  Co-precorrin-5B + S-adenosyl-L-methionine = Co-precorrin-6A + S-adenosyl-L-homocysteine [RHEA:26285]

Sub-pathway: adenosylcobalamin from cob(II)yrinate a,c-diamide
Step 5 of 7: adenosylcobinamide-phosphate guanylyltransferase (EC 2.7.7.62); adenosylcobinamide kinase (EC 2.7.1.156). Genes: cobU (IQ276_26715, A0A8J7D412)
  adenosylcob(III)inamide phosphate + GTP + H(+) = adenosylcob(III)inamide-GDP + diphosphate [RHEA:22712]
  adenosylcob(III)inamide + ATP = adenosylcob(III)inamide phosphate + ADP + H(+) [RHEA:15769]
  adenosylcob(III)inamide + GTP = adenosylcob(III)inamide phosphate + GDP + H(+) [RHEA:15765]

Not placed at a step:
Member: threonine-phosphate decarboxylase (EC 4.1.1.81). Genes: IQ276_37730 (A0A8J7A7X2)
  O-phospho-L-threonine + H(+) = (R)-1-aminopropan-2-yl phosphate + CO2 [RHEA:11492]
Member: tRNA (guanine(46)-N(7))-methyltransferase (EC 2.1.1.33). Genes: cbiT (IQ276_22595, A0A8J6ZPF8)
  guanosine(46) in tRNA + S-adenosyl-L-methionine = N(7)-methylguanosine(46) in tRNA + S-adenosyl-L-homocysteine [RHEA:42708]
Other members. Genes: cbiE (IQ276_05290, A0A8J6ZIU5), IQ276_10365 (A0A8J6ZK47), cobQ (IQ276_21255, A0A8J6ZNN5), cobM (IQ276_29750, A0A8J6ZT19), IQ276_05625 (A0A8J6ZT47), IQ276_27125 (A0A8J6ZVU9), IQ276_05630 (A0A8J6ZXQ0), cobJ (IQ276_00885, A0A8J7DDT4), IQ276_36540 (A0A8J7DF18), IQ276_26850 (A0A8J7DIK1), cobD (IQ276_38555, A0A8J7DKC9)
